Organism: Nakaseomyces glabratus CBS 138. Proteins placed by automatic annotation (unreviewed entries).

Member: purine-nucleoside phosphorylase (EC 2.4.2.1). Genes: CAGL0J08800g (Q6FNV3)
  a purine D-ribonucleoside + phosphate = a purine nucleobase + alpha-D-ribose 1-phosphate [RHEA:19805]

Pathway: purine nucleoside salvage (purine metabolism) in Nakaseomyces glabratus CBS 138.
